Fatty acid biosynthesis in Domibacillus iocasae

Class: Lipid metabolism. Proteins placed by automatic annotation (unreviewed entries).

Member: beta-ketoacyl-[acyl-carrier-protein] synthase III (EC 2.3.1.180); branched-chain beta-ketoacyl-[acyl-carrier-protein] synthase (EC 2.3.1.300). Genes: fabH (BA724_12675, A0A1E7DLQ1)
  malonyl-[ACP] + acetyl-CoA + H(+) = 3-oxobutanoyl-[ACP] + CO2 + CoA [RHEA:12080]
  2-methylpropanoyl-CoA + malonyl-[ACP] + H(+) = 4-methyl-3-oxopentanoyl-[ACP] + CO2 + CoA [RHEA:42268]
  butanoyl-CoA + malonyl-[ACP] + H(+) = 3-oxohexanoyl-[ACP] + CO2 + CoA [RHEA:42248]
  hexanoyl-CoA + malonyl-[ACP] + H(+) = 3-oxooctanoyl-[ACP] + CO2 + CoA [RHEA:42256]
  3-methylbutanoyl-CoA + malonyl-[ACP] + H(+) = 5-methyl-3-oxohexanoyl-[ACP] + CO2 + CoA [RHEA:42272]
  propanoyl-CoA + malonyl-[ACP] + H(+) = 3-oxopentanoyl-[ACP] + CO2 + CoA [RHEA:42244]
  (2S)-2-methylbutanoyl-CoA + malonyl-[ACP] + H(+) = (4S)-4-methyl-3-oxohexanoyl-[ACP] + CO2 + CoA [RHEA:42276]
  heptanoyl-CoA + malonyl-[ACP] + H(+) = 3-oxononanoyl-[ACP] + CO2 + CoA [RHEA:42260]
  pentanoyl-CoA + malonyl-[ACP] + H(+) = 3-oxoheptanoyl-[ACP] + CO2 + CoA [RHEA:42252]
Member: 3-oxoacyl-[acyl-carrier-protein] reductase (EC 1.1.1.100). Genes: BA724_11110 (A0A1E7DKX1)
  a (3R)-hydroxyacyl-[ACP] + NADP(+) = a 3-oxoacyl-[ACP] + NADPH + H(+) [RHEA:17397]
Member: beta-ketoacyl-[acyl-carrier-protein] synthase I (EC 2.3.1.41); beta-ketoacyl-[acyl-carrier-protein] synthase II (EC 2.3.1.179). Genes: BA724_12670 (A0A1E7DLJ4)
  a fatty acyl-[ACP] + malonyl-[ACP] + H(+) = a 3-oxoacyl-[ACP] + holo-[ACP] + CO2 [RHEA:22836]
  (9Z)-hexadecenoyl-[ACP] + malonyl-[ACP] + H(+) = 3-oxo-(11Z)-octadecenoyl-[ACP] + holo-[ACP] + CO2 [RHEA:55040]
Other members. Genes: acpP (BA724_11105, A0A1E7DKQ9), BA724_08970 (A0A1E7DMV3), BA724_03740 (A0A1E7DPX2)
